RNA biosynthesis > RNA polymerase II-dependent transcription > transcription co-activation > MEDIATOR complex > head module > component MED11
Arabidopsis thaliana, MapMan bin assignment (MapMan store resource 532)

Identifier: 15.3.4.4.1.3
Parent bin: RNA biosynthesis > RNA polymerase II-dependent transcription > transcription co-activation > MEDIATOR complex > head module

Genes assigned to this bin (1):
- AT3G01435 (uncharacterized protein)
